Organism: Triticum turgidum
Source: MapMan bin assignment (PLAZA 5.0)

Genes assigned to this bin (8):
TRITD1Av1G134920, TRITD1Bv1G129010, TRITD2Av1G240730, TRITD2Bv1G201800, TRITD4Av1G026820, TRITD4Bv1G142950, TRITD4Bv1G199590, TRITD5Av1G249970

MapMan bin: Amino acid metabolism > biosynthesis > aspartate family > aspartate-derived amino acids > isoleucine > valine/leucine/isoleucine aminotransferase
Identifier: 4.1.2.2.8.6
Parent bin: Amino acid metabolism > biosynthesis > aspartate family > aspartate-derived amino acids > isoleucine
